Fatty acid biosynthesis in Thermolongibacillus altinsuensis

Class: Lipid metabolism. Proteins placed by automatic annotation (unreviewed entries).

Member: beta-ketoacyl-[acyl-carrier-protein] synthase III (EC 2.3.1.180); branched-chain beta-ketoacyl-[acyl-carrier-protein] synthase (EC 2.3.1.300). Genes: fabH (EDD69_10478, A0A4R1QHQ4)
  malonyl-[ACP] + acetyl-CoA + H(+) = 3-oxobutanoyl-[ACP] + CO2 + CoA [RHEA:12080]
  2-methylpropanoyl-CoA + malonyl-[ACP] + H(+) = 4-methyl-3-oxopentanoyl-[ACP] + CO2 + CoA [RHEA:42268]
  3-methylbutanoyl-CoA + malonyl-[ACP] + H(+) = 5-methyl-3-oxohexanoyl-[ACP] + CO2 + CoA [RHEA:42272]
  (2S)-2-methylbutanoyl-CoA + malonyl-[ACP] + H(+) = (4S)-4-methyl-3-oxohexanoyl-[ACP] + CO2 + CoA [RHEA:42276]
Member: 3-oxoacyl-[acyl-carrier-protein] reductase (EC 1.1.1.100). Genes: EDD69_105140 (A0A4R1QMX9)
  a (3R)-hydroxyacyl-[ACP] + NADP(+) = a 3-oxoacyl-[ACP] + NADPH + H(+) [RHEA:17397]
Member: beta-ketoacyl-[acyl-carrier-protein] synthase I (EC 2.3.1.41); beta-ketoacyl-[acyl-carrier-protein] synthase II (EC 2.3.1.179). Genes: EDD69_10477 (A0A4R1QQ43)
  a fatty acyl-[ACP] + malonyl-[ACP] + H(+) = a 3-oxoacyl-[ACP] + holo-[ACP] + CO2 [RHEA:22836]
  (9Z)-hexadecenoyl-[ACP] + malonyl-[ACP] + H(+) = 3-oxo-(11Z)-octadecenoyl-[ACP] + holo-[ACP] + CO2 [RHEA:55040]
Other members. Genes: acpP (EDD69_105141, A0A4R1QIH2), EDD69_10819 (A0A4R1QLA3)
